Lysine degradation - Methanohalophilus portucalensis
KEGG pathway mpot00310
Organism: Methanohalophilus portucalensis (Prokaryotes > Archaea > Methanobacteriota > Methanohalophilus)
Derived from the reference map by orthology, which does not show that the pathway is active here.
Class: Metabolism > Amino acid metabolism

Reactions
5-Oxopentanoate <=> Glutarate. 5-Oxopentanoate + NAD+ + H2O <=> Glutarate + NADH + H+ (R02401, EC 1.2.1.20). Catalysed by succinate-semialdehyde dehydrogenase / glutarate-semialdehyde dehydrogenase: BKM01_05685.
Acetoacetyl-CoA => Acetyl-CoA. 2 Acetyl-CoA <=> CoA + Acetoacetyl-CoA (R00238, EC 2.3.1.9). Catalysed by acetyl-CoA C-acetyltransferase: BKM01_05645.
L-Lysine <=> (3S)-3,6-Diaminohexanoate (R00461, EC 5.4.3.2). Catalysed by lysine 2,3-aminomutase: BKM01_02735, BKM01_07400.
